Photosynthesis > photophosphorylation > photosystem II > assembly and maintenance > LTO1 protein
Ostreococcus lucimarinus, MapMan bin assignment (Mercator4 X4, Ensembl Plants 39)

Identifier: 1.1.1.3.24
Parent bin: Photosynthesis > photophosphorylation > photosystem II > assembly and maintenance

Genes assigned to this bin (2):
- OSTLU_30533 (predicted protein)
- OSTLU_38289 (predicted protein)
